Organism: Oryza meridionalis
Source: PlantRegMap
Method: promoter scan with the factor's binding motif, no further support

Genes with the motif in their promoter (170):
OMERI08G06610, OMERI03G23660, OMERI11G17290, OMERI04G19520, OMERI03G20100, OMERI11G03080, OMERI07G16280, OMERI02G05200, OMERI01G04000, OMERI02G34650, OMERI05G00930, OMERI09G13230, OMERI11G19020, OMERI03G35450, OMERI03G07130, OMERI06G09670, OMERI01G00020, OMERI04G13860, OMERI05G19760, OMERI07G11190, OMERI09G02380, OMERI01G41710, OMERI10G15170, OMERI03G32540, OMERI01G35040,
NCRNA_202, OMERI06G18640, OMERI03G18110, NCRNA_1913, TRNA_148, OMERI05G22840, NCRNA_770, OMERI04G18940, OMERI10G04200, OMERI01G24810, OMERI07G01750, OMERI03G15060, OMERI03G03360, OMERI03G15630, OMERI03G37140, OMERI08G10290, OMERI11G16400, OMERI04G09070, OMERI12G09770, OMERI03G10420, OMERI09G07520, OMERI01G14880, OMERI06G24160, OMERI01G21240, NCRNA_167,
NCRNA_251, OMERI04G08850, OMERI06G23360, OMERI01G07850, OMERI04G19630, OMERI08G04520, OMERI09G02310, OMERI03G16900, OMERI11G05700, OMERI03G15400, OMERI02G20950, OMERI06G05440, OMERI02G03380, OMERI02G31430, OMERI02G36000, OMERI03G01800, OMERI04G16450, OMERI06G22990, OMERI05G17450, OMERI02G10710, OMERI06G05860, OMERI03G09930, OMERI02G19960, OMERI11G01770, OMERI01G01610,
OMERI04G00840, OMERI02G09940, OMERI08G00340, NCRNA_1167, OMERI11G11090, OMERI12G05160, OMERI08G17220, OMERI04G00650, OMERI02G28940, OMERI11G06570, OMERI01G27080, NCRNA_537, TRNA_332, OMERI03G17950, OMERI03G07650, OMERI03G17610, OMERI02G27450, NCRNA_160, OMERI11G02090, OMERI07G06800, OMERI03G13780, OMERI11G15750, OMERI06G08760, OMERI05G18760, OMERI04G06870,
OMERI06G23760, OMERI01G20910, OMERI11G17220, OMERI09G08310, OMERI08G15940, OMERI01G01430, OMERI03G08530, OMERI10G10840, OMERI06G08730, OMERI06G11510, OMERI12G15040, OMERI05G10320, OMERI04G23670, OMERI07G09080, OMERI05G18570, OMERI05G14570, OMERI01G32420, OMERI01G38170, OMERI02G26150, OMERI03G26000, OMERI01G20430, OMERI02G02130, OMERI06G21210, OMERI07G10550, OMERI08G11850,
OMERI02G28640, OMERI05G07210, OMERI02G19060, OMERI09G09050, TRNA_149, OMERI03G24800, OMERI06G16330, OMERI02G11550, OMERI01G16150, OMERI04G05470, OMERI06G07310, OMERI03G26390, OMERI02G25740, OMERI05G04520, OMERI06G10840, OMERI05G19520, OMERI03G31980, OMERI04G09290, OMERI11G17630, OMERI01G42240, OMERI10G05020, OMERI03G13030, OMERI11G11250, NCRNA_1326, OMERI03G03480,
OMERI08G07280, OMERI07G10180, OMERI01G16590, OMERI07G13990, OMERI11G08410, OMERI06G24350, OMERI06G28090, NCRNA_302, OMERI07G10810, OMERI02G19830, OMERI03G35070, OMERI02G15240, OMERI03G27990, NCRNA_705, OMERI07G16020, OMERI05G13430, OMERI04G22180, OMERI07G06320, OMERI03G10910, OMERI12G02430

Regulon: OMERI01G42240 targets
